mRNA surveillance pathway - Carex rostrata (bottle sedge)
KEGG pathway crot03015
Organism: Carex rostrata (bottle sedge) (Eukaryotes > Plants > Monocots > Sedge family)
Genes are placed on KEGG's reference pathway by orthology. The organism may not use every step.
Only part of this genome's gene assignments is listed here.
Class: Genetic Information Processing > Translation

The mRNA surveillance pathway is a quality control mechanism that detects and degrades abnormal mRNAs. These pathways include nonsense-mediated mRNA decay (NMD), nonstop mRNA decay (NSD), and no-go decay (NGD). NMD is a mechanism that eliminates mRNAs containing premature translation-termination codons (PTCs). In vertebrates, PTCs trigger efficient NMD when located upstream of an exon junction complex (EJC). Upf3, together with Upf1 and Upf2, may signal the presence of the PTC to the 5'end of the transcript, resulting in decapping and rapid exonucleolytic digestion of the mRNA. In the NSD pathway, which targets mRNAs lacking termination codons, the ribosome is believed to translate through the 3' untranslated region and stall at the end of the poly(A) tail. NSD involves an eRF3-like protein, Ski7p, which is hypothesized to bind the empty A site of the ribosome and recruit the exosome to degrade the mRNA from the 3' end. NGD targets mRNAs with stalls in translation elongation for endonucleolytic cleavage in a process involving the Dom34 and Hbs1 proteins.

Genes
* FASS (144562807): serine/threonine-protein phosphatase 2A regulatory subunit B'' [K11583]
* 144567237: serine/threonine-protein phosphatase 2A regulatory subunit B'' [K11583]
* UAP56A (144547149): ATP-dependent RNA helicase UAP56/SUB2 [K12812; EC 5.6.2.7]
* MAGO (144551696): protein mago nashi [K12877]
* ABH1 (144555775): nuclear cap-binding protein subunit 1 [K12882]
* EIF4A-III (144556469): ATP-dependent RNA helicase [K13025; EC 5.6.2.7]
* 144546449: polyadenylate-binding protein [K13126]
* 144559263: polyadenylate-binding protein 2 [K14396]
* 144569142: cleavage and polyadenylation specificity factor subunit 5 [K14397]
* 144575335: cleavage and polyadenylation specificity factor subunit 3 [K14403; EC 3.1.27.-]
